XMP biosynthesis via de novo pathway in Spirosoma fluviale

Class: Purine metabolism. Proteins placed by automatic annotation (unreviewed entries).

Sub-pathway: XMP from IMP
Step 1 of 1: IMP dehydrogenase (EC 1.1.1.205). Genes: guaB (SAMN06269250_6172, A0A286GSX3)
  IMP + NAD(+) + H2O = XMP + NADH + H(+) [RHEA:11708]
